Organism: Manihot esculenta
Source: MapMan bin assignment (MapMan store resource 540)

Helicase component RecQ4A (1):
- LOC110623989 (ATP-dependent DNA helicase Q-like 4A)

Non-catalytic component RMI1 (1):
- LOC110617028 (recQ-mediated genome instability protein 1)

Non-catalytic accessory component RMI2 (1):
- LOC110613275 (uncharacterized LOC110613275)

MapMan bin: Cell division > meiotic recombination > meiotic crossover > RTR Holliday junction dissolution complex
Identifier: 13.3.5.3
Parent bin: Cell division > meiotic recombination > meiotic crossover
Child terms with annotated genes: Cell division > meiotic recombination > meiotic crossover > RTR Holliday junction dissolution complex > helicase component RecQ4A (1); Cell division > meiotic recombination > meiotic crossover > RTR Holliday junction dissolution complex > non-catalytic component RMI1 (1); Cell division > meiotic recombination > meiotic crossover > RTR Holliday junction dissolution complex > non-catalytic accessory component RMI2 (1)
